# Cysteine and methionine metabolism - Enterobacter ludwigii EcWSU1
KEGG pathway eec00270
Organism: Enterobacter ludwigii EcWSU1 (Prokaryotes > Bacteria > Enterobacteria > Enterobacter)
Derived from the reference map by orthology, which does not show that the pathway is active here.
Class: Metabolism > Amino acid metabolism

Methionine salvage pathway (module M00034, complete in this genome)
(1) L-Methionine => S-Adenosyl-L-methionine. Orthophosphate + Diphosphate + S-Adenosyl-L-methionine <=> ATP + L-Methionine + H2O (R00177, EC 2.5.1.6). Catalysed by S-adenosylmethionine synthetase: metK (EcWSU1_03741).
(2) S-Adenosyl-L-methionine => S-Adenosylmethioninamine. S-Adenosyl-L-methionine + H+ <=> S-Adenosylmethioninamine + CO2 (R00178, EC 4.1.1.50). Catalysed by S-adenosylmethionine decarboxylase: speD (EcWSU1_00737).
(3) S-Adenosylmethioninamine => 5'-Methylthioadenosine. S-Adenosylmethioninamine + Putrescine <=> 5'-Methylthioadenosine + Spermidine (R01920, EC 2.5.1.16). Catalysed by spermidine synthase: speE (EcWSU1_00739).
(4) 5'-Methylthioadenosine => 5-Methylthio-D-ribose. 5'-Methylthioadenosine + H2O <=> Adenine + 5-Methylthio-D-ribose (R01401, EC 3.2.2.9). Catalysed by adenosylhomocysteine nucleosidase: mtnN (EcWSU1_00770).
(5) 5-Methylthio-D-ribose => S-Methyl-5-thio-D-ribose 1-phosphate. ATP + 5-Methylthio-D-ribose <=> ADP + S-Methyl-5-thio-D-ribose 1-phosphate (R04143, EC 2.7.1.100). Catalysed by 5-methylthioribose kinase: mtnK (EcWSU1_01184).
Alternative to steps 4-5: 5'-Methylthioadenosine => S-Methyl-5-thio-D-ribose 1-phosphate. 5'-Methylthioadenosine + Orthophosphate <=> Adenine + S-Methyl-5-thio-D-ribose 1-phosphate (R01402, EC 2.4.2.28). Catalysed by purine-nucleoside/S-methyl-5'-thioadenosine phosphorylase / adenosine deaminase: yfiH (EcWSU1_03402).
(6) S-Methyl-5-thio-D-ribose 1-phosphate <=> S-Methyl-5-thio-D-ribulose 1-phosphate (R04420, EC 5.3.1.23). Catalysed by methylthioribose-1-phosphate isomerase: mtnA (EcWSU1_01185).
(7) S-Methyl-5-thio-D-ribulose 1-phosphate => 2,3-Diketo-5-methylthiopentyl-1-phosphate. S-Methyl-5-thio-D-ribulose 1-phosphate <=> 2,3-Diketo-5-methylthiopentyl-1-phosphate + H2O (R07392, EC 4.2.1.109). Catalysed by methylthioribulose-1-phosphate dehydratase: mtnB (EcWSU1_01189).
(8) 2,3-Diketo-5-methylthiopentyl-1-phosphate => 2-Hydroxy-3-keto-5-methylthiopentenyl-1-phosphate. Reaction R07393. No gene is listed for this step.
(9) 2-Hydroxy-3-keto-5-methylthiopentenyl-1-phosphate => 1,2-Dihydroxy-5-(methylthio)pent-1-en-3-one. Reaction R07394. No gene is listed for this step.
Alternative to steps 8-9: 2,3-Diketo-5-methylthiopentyl-1-phosphate => 1,2-Dihydroxy-5-(methylthio)pent-1-en-3-one. 2,3-Diketo-5-methylthiopentyl-1-phosphate + H2O <=> 1,2-Dihydroxy-5-(methylthio)pent-1-en-3-one + Orthophosphate (R07395, EC 3.1.3.77). Catalysed by enolase-phosphatase E1: mtnC (EcWSU1_01188).
(10) 1,2-Dihydroxy-5-(methylthio)pent-1-en-3-one => 4-Methylthio-2-oxobutanoic acid. 1,2-Dihydroxy-5-(methylthio)pent-1-en-3-one + Oxygen <=> 4-Methylthio-2-oxobutanoic acid + Formate (R07364, EC 1.13.11.54). Catalysed by 1,2-dihydroxy-3-keto-5-methylthiopentene dioxygenase: mtnD (EcWSU1_01187).
(11) 4-Methylthio-2-oxobutanoic acid => L-Methionine. 4-Methylthio-2-oxobutanoic acid + L-Glutamate <=> L-Methionine + 2-Oxoglutarate (R07396, EC 2.6.1.57). Catalysed by aromatic-amino-acid transaminase: tyrB (EcWSU1_00274).

Methionine biosynthesis, aspartate => homoserine => methionine (module M00017, complete in this genome)
(1) L-Aspartate => 4-Phospho-L-aspartate. ATP + L-Aspartate <=> ADP + 4-Phospho-L-aspartate (R00480, EC 2.7.2.4). Catalysed by aspartate kinase: lysC (EcWSU1_00242); bifunctional aspartokinase / homoserine dehydrogenase 1: thrA (EcWSU1_00625); bifunctional aspartokinase / homoserine dehydrogenase 2: metL (EcWSU1_04422).
(2) 4-Phospho-L-aspartate => L-Aspartate 4-semialdehyde. L-Aspartate 4-semialdehyde + Orthophosphate + NADP+ <=> 4-Phospho-L-aspartate + NADPH + H+ (R02291, EC 1.2.1.11). Catalysed by aspartate-semialdehyde dehydrogenase: asd (EcWSU1_02039), asd (EcWSU1_04215).
(3) L-Aspartate 4-semialdehyde <=> L-Homoserine. L-Homoserine + NAD+ <=> L-Aspartate 4-semialdehyde + NADH + H+ (R01773, EC 1.1.1.3). Catalysed by bifunctional aspartokinase / homoserine dehydrogenase 1: thrA; bifunctional aspartokinase / homoserine dehydrogenase 2: metL. Alternatively: L-Homoserine + NADP+ <=> L-Aspartate 4-semialdehyde + NADPH + H+ (R01775, EC 1.1.1.3). Catalysed by bifunctional aspartokinase / homoserine dehydrogenase 1: thrA; bifunctional aspartokinase / homoserine dehydrogenase 2: metL.
(4) L-Homoserine <=> O-Succinyl-L-homoserine. Succinyl-CoA + L-Homoserine <=> CoA + O-Succinyl-L-homoserine (R01777, EC 2.3.1.46). Catalysed by homoserine O-succinyltransferase/O-acetyltransferase: metA (EcWSU1_00232).
(5) O-Succinyl-L-homoserine => L-Cystathionine. O-Succinyl-L-homoserine + L-Cysteine <=> L-Cystathionine + Succinate (R03260, EC 2.5.1.48). Catalysed by cystathionine gamma-synthase: metB (EcWSU1_04423).
(6) From the product of step 3: L-Homoserine => O-Phospho-L-homoserine. ATP + L-Homoserine <=> ADP + O-Phospho-L-homoserine (R01771, EC 2.7.1.39). Catalysed by homoserine kinase: thrB (EcWSU1_00626).
(7) O-Phospho-L-homoserine => L-Cystathionine. Reaction R13363. No gene is listed for this step.
(8) L-Cystathionine => L-Homocysteine. L-Cystathionine + H2O <=> L-Homocysteine + Ammonia + Pyruvate (R01286, EC 4.4.1.13). Catalysed by cysteine-S-conjugate beta-lyase: metC (EcWSU1_03794); cysteine-S-conjugate beta-lyase: malY (EcWSU1_01934), patB (EcWSU1_03946).
(9) L-Homocysteine => L-Methionine. 5-Methyltetrahydrofolate + L-Homocysteine <=> Tetrahydrofolate + L-Methionine (R00946, EC 2.1.1.13). Catalysed by 5-methyltetrahydrofolate--homocysteine methyltransferase: metH (EcWSU1_00237). Alternatively: 5-Methyltetrahydropteroyltri-L-glutamate + L-Homocysteine <=> Tetrahydropteroyltri-L-glutamate + L-Methionine (R04405, EC 2.1.1.14). Catalysed by 5-methyltetrahydropteroyltriglutamate--homocysteine methyltransferase: metE (EcWSU1_02095), metE (EcWSU1_04351).

Cysteine biosynthesis, serine => cysteine (module M00021, complete in this genome)
(1) L-Serine <=> O-Acetyl-L-serine. L-Serine + Acetyl-CoA <=> O-Acetyl-L-serine + CoA (R00586, EC 2.3.1.30). Catalysed by serine O-acetyltransferase: cysE (EcWSU1_00132).
(2) O-Acetyl-L-serine + Hydrogen sulfide => L-Cysteine. O-Acetyl-L-serine + Hydrogen sulfide <=> L-Cysteine + Acetate (R00897, EC 2.5.1.47). Catalysed by cysteine synthase: cysM (EcWSU1_00971), cysK (EcWSU1_03249).

Cysteine biosynthesis, homocysteine + serine => cysteine (module M00338, complete in this genome)
(1) L-Serine + L-Homocysteine => L-Cystathionine. L-Serine + L-Homocysteine <=> L-Cystathionine + H2O (R01290, EC 4.2.1.22). Catalysed by cystathionine beta-synthase: cbs (EcWSU1_01870).
(2) L-Cystathionine <=> L-Cysteine. L-Cystathionine + H2O <=> L-Cysteine + Ammonia + 2-Oxobutanoate (R01001, EC 4.4.1.1). Catalysed by cystathionine gamma-lyase: metC (EcWSU1_01869).

Cysteine biosynthesis, methionine => cysteine (module M00609, partly present)
(1) L-Methionine => S-Adenosyl-L-methionine. Reaction R00177 (metK), as in step 1 of module M00034.
(2) S-Adenosyl-L-methionine => S-Adenosyl-L-homocysteine. Reaction R10404. No gene is listed for this step.
(3) S-Adenosyl-L-homocysteine => S-Ribosyl-L-homocysteine. S-Adenosyl-L-homocysteine + H2O <=> S-Ribosyl-L-homocysteine + Adenine (R00194, EC 3.2.2.9). Catalysed by adenosylhomocysteine nucleosidase: mtnN.
(4) S-Ribosyl-L-homocysteine => L-Homocysteine. S-Ribosyl-L-homocysteine <=> (S)-4,5-Dihydroxypentane-2,3-dione + L-Homocysteine (R01291, EC 4.4.1.21). Catalysed by S-ribosylhomocysteine lyase: luxS (EcWSU1_03502).
(5) L-Homocysteine => L-Cystathionine. Reaction R10305. No gene is listed for this step.
(6) L-Cystathionine <=> L-Cysteine. Reaction R01001 (metC), as in step 2 of module M00338.

Further reactions
S-Adenosyl-L-methionine => S-Adenosyl-L-homocysteine. S-Adenosyl-L-methionine + DNA cytosine <=> S-Adenosyl-L-homocysteine + 5-Methylcytosine in DNA (R04858, EC 2.1.1.37). Catalysed by DNA (cytosine-5)-methyltransferase 1: dcm (EcWSU1_02901), ydiP (EcWSU1_02345).
5'-Methylthioadenosine => 5'-S-Methyl-5'-thioinosine. 5'-Methylthioadenosine + H2O <=> 5'-S-Methyl-5'-thioinosine + Ammonia (R09660, EC 3.5.4.31). Catalysed by 5-methylthioadenosine/S-adenosylhomocysteine deaminase: mtaD (EcWSU1_02069).
1,2-Dihydroxy-5-(methylthio)pent-1-en-3-one => 3-(Methylthio)propanoate. 1,2-Dihydroxy-5-(methylthio)pent-1-en-3-one + Oxygen <=> 3-(Methylthio)propanoate + Formate + CO (R07363, EC 1.13.11.53). Catalysed by 1,2-dihydroxy-3-keto-5-methylthiopentene dioxygenase: mtnD.
L-Homocysteine => L-Methionine. S-Methyl-L-methionine + L-Homocysteine <=> 2 L-Methionine (R11063, EC 2.1.1.10). Catalysed by homocysteine S-methyltransferase: mmuM (EcWSU1_00881).
S-Inosyl-L-homocysteine => S-Adenosyl-L-homocysteine. S-Adenosyl-L-homocysteine + H2O <=> S-Inosyl-L-homocysteine + Ammonia (R00193, EC 3.5.4.28). Catalysed by 5-methylthioadenosine/S-adenosylhomocysteine deaminase: mtaD.
L-Homoserine => O-Acetyl-L-homoserine. Acetyl-CoA + L-Homoserine <=> CoA + O-Acetyl-L-homoserine (R01776, EC 2.3.1.31). Catalysed by homoserine O-succinyltransferase/O-acetyltransferase: metA.
O-Acetyl-L-homoserine => L-Homocysteine. O-Acetyl-L-homoserine + Thiosulfate + Thioredoxin + H+ <=> L-Homocysteine + Sulfite + Thioredoxin disulfide + Acetate (R02026). Catalysed by cystathionine gamma-synthase: metB.
O-Acetyl-L-homoserine => L-Cystathionine. O-Acetyl-L-homoserine + L-Cysteine <=> L-Cystathionine + Acetate (R03217, EC 2.5.1.48). Catalysed by cystathionine gamma-synthase: metB.
O-Succinyl-L-homoserine => 2-Oxobutanoate. O-Succinyl-L-homoserine + H2O <=> 2-Oxobutanoate + Succinate + Ammonia (R00999, EC 2.5.1.48). Catalysed by cystathionine gamma-synthase: metB.
2-Oxobutanoate <=> (S)-2-Aminobutanoate. (S)-2-Aminobutanoate + 2-Oxoglutarate <=> 2-Oxobutanoate + L-Glutamate (R10991, EC 2.6.1.42). Catalysed by branched-chain amino acid aminotransferase: ilvE (EcWSU1_04398).
(S)-2-Aminobutanoate => gamma-L-Glutamyl-L-2-aminobutyrate. ATP + L-Glutamate + (S)-2-Aminobutanoate <=> ADP + Orthophosphate + gamma-L-Glutamyl-L-2-aminobutyrate (R10993, EC 6.3.2.2). Catalysed by glutamate---cysteine ligase: gshA (EcWSU1_03503).
gamma-L-Glutamyl-L-2-aminobutyrate => Ophthalmate. ATP + gamma-L-Glutamyl-L-2-aminobutyrate + Glycine <=> ADP + Orthophosphate + Ophthalmate (R10994, EC 6.3.2.3). Catalysed by glutathione synthase: gshB (EcWSU1_03746).
O-Succinyl-L-homoserine => L-Homocysteine. O-Succinyl-L-homoserine + Hydrogen sulfide <=> L-Homocysteine + Succinate (R01288, EC 2.5.1.48). Catalysed by cystathionine gamma-synthase: metB.
L-Cysteine <=> Pyruvate. L-Cysteine + H2O <=> Hydrogen sulfide + Pyruvate + Ammonia (R00782, EC 4.4.1.1, 4.4.1.13). Catalysed by cystathionine gamma-lyase: metC; cysteine-S-conjugate beta-lyase: metC; cysteine-S-conjugate beta-lyase: malY, patB.
3-Sulfino-L-alanine => 3-Sulfinylpyruvate. 3-Sulfino-L-alanine + 2-Oxoglutarate <=> 3-Sulfinylpyruvate + L-Glutamate (R02619, EC 2.6.1.1). Catalysed by aspartate aminotransferase: aspC (EcWSU1_01514).
Mercaptopyruvate => Pyruvate. Mercaptopyruvate + Thioredoxin <=> Hydrogen sulfide + Pyruvate + Thioredoxin disulfide (R03105, EC 2.8.1.2). Catalysed by thiosulfate/3-mercaptopyruvate sulfurtransferase: sseA (EcWSU1_03339).
L-Cysteine <=> Mercaptopyruvate. L-Cysteine + 2-Oxoglutarate <=> Mercaptopyruvate + Glutamate (R00896, EC 2.6.1.1). Catalysed by aspartate aminotransferase: aspC.
L-Cysteate <=> 3-Sulfopyruvate. L-Cysteate + 2-Oxoglutarate <=> 3-Sulfopyruvate + L-Glutamate (R02433, EC 2.6.1.1). Catalysed by aspartate aminotransferase: aspC.
L-Cysteine <=> D-Cysteine (R00903, EC 5.1.1.10). Catalysed by amino-acid racemase: ygeA (EcWSU1_03645).
D-Cysteine => Pyruvate. D-Cysteine + H2O <=> Hydrogen sulfide + Ammonia + Pyruvate (R01874, EC 4.4.1.15). Catalysed by D-cysteine desulfhydrase: dcyD (EcWSU1_02860).
L-Cystine => Thiocysteine. L-Cystine + H2O <=> Pyruvate + Ammonia + Thiocysteine (R02408, EC 4.4.1.1, 4.4.1.13). Catalysed by cystathionine gamma-lyase: metC; cysteine-S-conjugate beta-lyase: metC; cysteine-S-conjugate beta-lyase: malY, patB.
L-Serine => Dehydroalanine. L-Serine <=> Dehydroalanine + H2O (R00590, EC 4.3.1.17). Catalysed by L-serine dehydratase: sdaA (EcWSU1_02738), sdaB (EcWSU1_03606).
O-Phospho-L-serine <=> 3-Phosphonooxypyruvate. O-Phospho-L-serine + 2-Oxoglutarate <=> 3-Phosphonooxypyruvate + L-Glutamate (R04173, EC 2.6.1.52). Catalysed by phosphoserine aminotransferase: serC (EcWSU1_01493).
3-Phosphonooxypyruvate <=> 3-Phospho-D-glycerate. 3-Phospho-D-glycerate + NAD+ <=> 3-Phosphonooxypyruvate + NADH + H+ (R01513, EC 1.1.1.95). Catalysed by D-3-phosphoglycerate dehydrogenase / 2-oxoglutarate reductase: serA (EcWSU1_04296), serA (EcWSU1_03710).
O-Phospho-L-serine => L-Cysteine. O-Phospho-L-serine + Hydrogen sulfide <=> L-Cysteine + Orthophosphate (R07274, EC 2.5.1.47). Catalysed by cysteine synthase: cysM, cysK.
O-Acetyl-L-serine => S-Sulfo-L-cysteine. O-Acetyl-L-serine + Thiosulfate <=> S-Sulfo-L-cysteine + Acetate (R03132, EC 2.5.1.144). Catalysed by S-sulfo-L-cysteine synthase (O-acetyl-L-serine-dependent): cysM (EcWSU1_03254).
L-Methionine S-oxide => L-Methionine. L-Methionine + Thioredoxin disulfide + H2O <=> L-Methionine S-oxide + Thioredoxin (R02025, EC 1.8.4.14). Catalysed by L-methionine (R)-S-oxide reductase: yebR (EcWSU1_02758).
(2R)-3-Sulfolactate <=> 3-Sulfopyruvate. (2R)-3-Sulfolactate + NAD+ <=> 3-Sulfopyruvate + NADH + H+ (R07136, EC 1.1.1.37). Catalysed by malate dehydrogenase: mdh (EcWSU1_04040).

Modules complete in this genome
Cysteine biosynthesis, serine => cysteine (M00021)
Methionine salvage pathway (M00034)
Cysteine biosynthesis, homocysteine + serine => cysteine (M00338)
Methionine biosynthesis, aspartate => homoserine => methionine (M00017)
